# Coenzyme metabolism > coenzyme A biosynthesis > phosphopantetheine adenylyl transferase

Organism: Avicennia marina
Source: MapMan bin assignment (PLAZA 5.0)

Genes assigned to this bin (1):
- MSTRG.23511

Identifier: 7.4.5
Parent bin: Coenzyme metabolism > coenzyme A biosynthesis
